MapMan bin: Cell wall organisation > cell wall proteins > hydroxyproline-rich glycoprotein activities > extensin activities > extensin glycosylation > extensin serine O-alpha-galactosyltransferase
Species: Prasinoderma coloniale
Database: MapMan bin assignment (PLAZA 5.0)
Identifier: 21.4.1.3.3.1
Parent bin: Cell wall organisation > cell wall proteins > hydroxyproline-rich glycoprotein activities > extensin activities > extensin glycosylation

Genes assigned to this bin (2):
- PRCOL_00002880
- PRCOL_00003197
